Cofactor and Prosthetic Group Biosynthesis in Oenococcus oeni PSU 1
Subsystem of EMBL GEMs Oenococcus oeni PSU 1, a genome-scale metabolic model of Oenococcus oeni PSU 1. It holds 51 reactions and 38 genes.
The model file names no subsystems; reactions are grouped by the subsystem or pathway that their identifiers have in BiGG, VMH, KEGG or MetaCyc, so a group may be only a fragment of its pathway.

reaction | equation | compartment | EC | gene rule | PMID
ACPS1: Acyl-carrier protein synthase | Apoprotein + CoA => Acyl carrier protein + H+ + Adenosine 3',5'-bisphosphate | cytosol | 2.7.8.7 | acpS | -
DHFS: Dihydrofolate synthase | ATP + Dihydropteroate + L-Glutamate => ADP + 7,8-Dihydrofolate + H+ + Phosphate | cytosol | 6.3.2.17 | J3U91_RS07195 | -
DHFR: Dihydrofolate reductase | 7,8-Dihydrofolate + H+ + NADPH <=> NADP+ + 5,6,7,8-Tetrahydrofolate | cytosol | 1.5.1.3 | J3U91_RS05320 | -
E4PD: Erythrose 4-phosphate dehydrogenase | D-Erythrose 4-phosphate + H2O + NAD+ <=> 4-Phospho-D-erythronate + 2 H+ + NADH | cytosol | 1.2.1.72 | - | -
PERD: Erythronate 4-phosphate (4per) dehydrogenase | 4-Phospho-D-erythronate + NAD+ <=> H+ + NADH + 2-Oxo-3-hydroxy-4-phosphobutanoate | cytosol | 1.1.1.290 | - | -
OHPBAT: O-Phospho-4-hydroxy-L-threonine:2-oxoglutarate aminotransferase | L-Glutamate + 2-Oxo-3-hydroxy-4-phosphobutanoate <=> 2-Oxoglutarate + O-Phospho-4-hydroxy-L-threonine | cytosol | 2.6.1.52 | - | -
4HTHRS: 4-Hydroxy-L-threonine synthase | H2O + O-Phospho-4-hydroxy-L-threonine => 4-Hydroxy-L-threonine + Phosphate | cytosol | 4.2.3.1 | WP_011677761.1 | -
4HTHRK: 4-Hydroxy-L-threonine kinase | 4-Hydroxy-L-threonine + ATP => ADP + H+ + O-Phospho-4-hydroxy-L-threonine | cytosol | 2.7.1 | - | -
GTHOr: Glutathione oxidoreductase | Oxidized glutathione + H+ + NADPH <=> 2 Reduced glutathione + NADP+ | cytosol | 1.8.1.7 | J3U91_RS04345 | -
GTPCI: GTP cyclohydrolase I | GTP + H2O => 2-Amino-4-hydroxy-6-(erythro-1,2,3-trihydroxypropyl)dihydropteridine triphosphate + Formate + H+ | cytosol | 3.5.4.16 | - | -
DNTPPA: Dihydroneopterin triphosphate pyrophosphatase | 2-Amino-4-hydroxy-6-(erythro-1,2,3-trihydroxypropyl)dihydropteridine triphosphate + H2O => Dihydroneopterin monophosphate + H+ + Diphosphate | cytosol | 3.6.1.67 | J3U91_RS02465 or J3U91_RS01455 or WP_011677661.1 | -
DNMPPA: Dihydroneopterin monophosphate dephosphorylase | Dihydroneopterin monophosphate + H2O => Dihydroneopterin + Phosphate | cytosol | 3.6.1.- | WP_011677661.1 | -
GTPDPK: GTP diphosphokinase | ATP + GTP => AMP + Guanosine 3'-diphosphate 5'-triphosphate + H+ | cytosol | 2.7.6.5 | J3U91_RS02790 | -
GTPDPDP: Guanosine-5'-triphosphate,3'-diphosphate diphosphatase | Guanosine 3'-diphosphate 5'-triphosphate + H2O => H+ + Phosphate + Guanosine 3',5'-bis(diphosphate) | cytosol | 3.6.1.40 | WP_002816531.1 | -
PPGPPDP: Guanosine-3',5'-bis(diphosphate) 3'-diphosphatase | H2O + Guanosine 3',5'-bis(diphosphate) => GDP + Diphosphate | cytosol | 3.1.7.2 | - | -
HETZK: Hydroxyethylthiazole kinase | 4-Methyl-5-(2-hydroxyethyl)-thiazole + ATP => 4-Methyl-5-(2-phosphoethyl)-thiazole + ADP + H+ | cytosol | 2.7.1.50 | - | -
TMPPP: Thiamine-phosphate diphosphorylase | 2-Methyl-4-amino-5-hydroxymethylpyrimidine diphosphate + 4-Methyl-5-(2-phosphoethyl)-thiazole + H+ => Diphosphate + Thiamin monophosphate | cytosol | 2.5.1.3 | - | -
TMPK: Thiamine-phosphate kinase | ATP + Thiamin monophosphate => ADP + Thiamine diphosphate | cytosol | 2.7.4.16 | - | -
HMPK1: Hydroxymethylpyrimidine kinase (ATP) | 4-Amino-5-hydroxymethyl-2-methylpyrimidine + ATP => 4-Amino-2-methyl-5-phosphomethylpyrimidine + ADP + H+ | cytosol | 2.7.1.49 | thiD | -
PMPK: Phosphomethylpyrimidine kinase | 4-Amino-2-methyl-5-phosphomethylpyrimidine + ATP => 2-Methyl-4-amino-5-hydroxymethylpyrimidine diphosphate + ADP | cytosol | 2.7.4.7 | thiD | -
ICHORS: Isochorismate synthase | Chorismate <=> Isochorismate | cytosol | 5.4.4.2 | - | -
IPDDI: Isopentenyl-diphosphate D-isomerase | Isopentenyl diphosphate <=> Dimethylallyl diphosphate | cytosol | 5.3.3.2 | fni or J3U91_RS07000 | -
DMATT: Dimethylallyltranstransferase | Dimethylallyl diphosphate + Isopentenyl diphosphate => Geranyl diphosphate + Diphosphate | cytosol | 2.5.1.1 | J3U91_RS04050 or WP_011677852.1 | -
GRTT: Geranyltranstransferase | Geranyl diphosphate + Isopentenyl diphosphate => Farnesyl diphosphate + Diphosphate | cytosol | 2.5.1.10 | J3U91_RS04050 or WP_002821228.1 or WP_011677852.1 | -
OCTDPS: Octaprenyl pyrophosphate synthase | Farnesyl diphosphate + 5 Isopentenyl diphosphate => All-trans-Octaprenyl diphosphate + 5 Diphosphate | cytosol | 2.5.1.90 | WP_011677852.1 | -
DHNAOT: 1,4-dihydroxy-2-naphthoate octaprenyltransferase | 1,4-Dihydroxy-2-naphthoate + All-trans-Octaprenyl diphosphate => 2-Demethylmenaquinone 8 + CO2 + H+ + Diphosphate | cytosol | - | J3U91_RS09480 | -
AMMQT8_2: S-adenosylmethione:2-demethylmenaquinone methyltransferase | 2-Demethylmenaquinone 8 + S-Adenosyl-L-methionine => S-Adenosyl-L-homocysteine + H+ + Menaquinone 8 | cytosol | - | - | -
NADDP: NAD diphosphatase | H2O + NAD+ => AMP + 2 H+ + NMN | cytosol | 3.6.1.9 | J3U91_RS02465 or WP_011677459.1 | -
NMNAT: Nicotinamide-nucleotide adenylyltransferase | ATP + H+ + NMN => NAD+ + Diphosphate | cytosol | 2.7.7.18 | J3U91_RS05890 or WP_011677575.1 | -
NADK: NAD kinase | ATP + NAD+ => ADP + H+ + NADP+ | cytosol | 2.7.1.23 | WP_079994130.1 | -
NADPPPS: NADP phosphatase | H2O + NADP+ => NAD+ + Phosphate | cytosol | 3.1.3.- | - | -
NADS1: NAD synthase (nh3) | ATP + Deamino-NAD+ + Ammonium => AMP + H+ + NAD+ + Diphosphate | cytosol | 6.3.1.5 | WP_011677328.1 | -
NNAM: Nicotinamidase | H2O + Nicotinamide => Nicotinate + Ammonium | cytosol | 3.5.1.19 | J3U91_RS01565 or J3U91_RS02585 | -
PNTK: Pantothenate kinase | ATP + (R)-Pantothenate => D-4'-Phosphopantothenate + ADP + H+ | cytosol | 2.7.1.33 | udk or J3U91_RS08330 | -
PPCDC: Phosphopantothenoylcysteine decarboxylase | N-((R)-4-Phosphopantothenoyl)-L-cysteine + H+ => CO2 + Pantetheine 4'-phosphate | cytosol | 4.1.1.36 | coaBC | -
PTPATi: Pantetheine-phosphate adenylyltransferase | ATP + H+ + Pantetheine 4'-phosphate => Dephospho-CoA + Diphosphate | cytosol | 2.7.7.3 | coaD | -
DPCOAK: Dephospho-CoA kinase | ATP + Dephospho-CoA => ADP + CoA + H+ | cytosol | 2.7.1.24 | WP_002820144.1 | -
RBFK: Riboflavin kinase | ATP + Riboflavin => ADP + FMN + H+ | cytosol | 2.7.1.26 | WP_002823440.1 | -
FMNAT: FMN adenylyltransferase | ATP + FMN + H+ => FAD + Diphosphate | cytosol | 2.7.7.2 | WP_002823440.1 | -
FMNRx: FMN reductase | FMN + H+ + NADH => Reduced FMN + NAD+ | cytosol | 1.5.1.42 | WP_002817061.1 or J3U91_RS05990 | -
FMNRx2: FMN reductase | FMN + H+ + NADPH => Reduced FMN + NADP+ | cytosol | 1.5.1.39 | J3U91_RS05990 | -
RNMK: Ribosylnicotinamide kinase | ATP + N Ribosylnicotinamide C11H15N2O5 => ADP + H+ + NMN | cytosol | 2.7.1.22 | J3U91_RS05890 | -
SUCBZS: O-succinylbenzoate-CoA synthase | 2-Succinyl-6-hydroxy-2,4-cyclohexadiene-1-carboxylate => H2O + O-Succinylbenzoate | cytosol | 4.2.1.113 | - | -
SUCBZL: O-succinylbenzoate-CoA ligase | ATP + CoA + O-Succinylbenzoate => AMP + Diphosphate + O-Succinylbenzoyl-CoA | cytosol | 6.2.1.26 | J3U91_RS01280 | -
NPHS: Naphthoate synthase | O-Succinylbenzoyl-CoA => CoA + 1,4-Dihydroxy-2-naphthoate | cytosol | 4.1.3.36 | WP_002823353.1 | -
TMK: Thiamine kinase | ATP + Thiamin => ADP + H+ + Thiamin monophosphate | cytosol | 2.7.1.89 | - | -
ALATA_D2: D-alanine transaminase | D-Alanine + Pyridoxal 5'-phosphate => Pyridoxamine 5'-phosphate + Pyruvate | cytosol | - | WP_011677551.1 | -
PYAM5PO: Pyridoxamine 5'-phosphate oxidase | H2O + O2 + Pyridoxamine 5'-phosphate => Hydrogen peroxide + Ammonium + Pyridoxal 5'-phosphate | cytosol | 1.4.3.5 | J3U91_RS00645 | -
ALATA_L2: Alanine transaminase | L-Alanine + Pyridoxal 5'-phosphate => Pyridoxamine 5'-phosphate + Pyruvate | cytosol | - | WP_011677551.1 | -
PYDXPP: Pyridoxal 5-phosphate phosphatase | H2O + Pyridoxal 5'-phosphate => Phosphate + Pyridoxal | cytosol | 3.1.3.74 | J3U91_RS01555 or J3U91_RS03090 | -
PYDXK: Pyridoxal kinase | ATP + Pyridoxal => ADP + H+ + Pyridoxal 5'-phosphate | cytosol | 2.7.1.35 | - | -

Genes: WP_011677761.1, acpS, WP_011677551.1, J3U91_RS05320, J3U91_RS07195, J3U91_RS09480, J3U91_RS04050, WP_011677852.1, WP_011677661.1, J3U91_RS02465, J3U91_RS01455, WP_002820144.1, WP_002823440.1, WP_002817061.1, J3U91_RS05990, WP_002821228.1, J3U91_RS04345, WP_002816531.1, J3U91_RS02790, thiD, fni, J3U91_RS07000, WP_011677459.1, WP_079994130.1, WP_011677328.1, J3U91_RS05890, WP_011677575.1, J3U91_RS01565, J3U91_RS02585, WP_002823353.1, udk, J3U91_RS08330, coaBC, coaD, J3U91_RS00645, J3U91_RS01555, J3U91_RS03090, J3U91_RS01280